Protoheme biosynthesis in Algibacter pectinivorans

Class: Porphyrin-containing compound metabolism. Proteins placed by automatic annotation (unreviewed entries).

Sub-pathway: protoheme from protoporphyrin-IX
Step 1 of 1: protoporphyrin ferrochelatase (EC 4.98.1.1); coproporphyrin ferrochelatase (EC 4.99.1.9). Genes: hemH (SAMN04487987_102162, A0A1I1NHD1)
  heme b + 2 H(+) = protoporphyrin IX + Fe(2+) [RHEA:22584]
  Fe-coproporphyrin III + 2 H(+) = coproporphyrin III + Fe(2+) [RHEA:49572]
